Pathway: Pantothenate and CoA biosynthesis - Xanthomonas hydrangeae
KEGG pathway xhd00770
Organism: Xanthomonas hydrangeae (Prokaryotes > Bacteria > other Gammaproteobacteria > Xanthomonas)
The steps and any description are KEGG's general ones. This genome's genes are matched to them by orthology.
Class: Metabolism > Metabolism of cofactors and vitamins

## Pantothenate biosynthesis, valine/L-aspartate => pantothenate (module M00119, complete in this genome)
Step 1: L-Valine <=> 3-Methyl-2-oxobutanoic acid. L-Valine + 2-Oxoglutarate <=> 3-Methyl-2-oxobutanoic acid + L-Glutamate (R01214, EC 2.6.1.42). Catalysed by branched-chain amino acid aminotransferase: ilvE (LMG31886_34190).
Step 2: 3-Methyl-2-oxobutanoic acid => 2-Dehydropantoate. 5,10-Methylenetetrahydrofolate + 3-Methyl-2-oxobutanoic acid + H2O <=> Tetrahydrofolate + 2-Dehydropantoate (R01226, EC 2.1.2.11). Catalysed by 3-methyl-2-oxobutanoate hydroxymethyltransferase: panB (LMG31886_25220).
Step 3: 2-Dehydropantoate <=> (R)-Pantoate. (R)-Pantoate + NADP+ <=> 2-Dehydropantoate + NADPH + H+ (R02472, EC 1.1.1.169). Catalysed by 2-dehydropantoate 2-reductase: panE (LMG31886_41850).
Step 4: New starting compound: L-Aspartate => beta-Alanine. L-Aspartate <=> beta-Alanine + CO2 (R00489, EC 4.1.1.11). Catalysed by aspartate 1-decarboxylase: panD (LMG31886_25200).
Step 5: (R)-Pantoate + beta-Alanine => Pantothenate. ATP + (R)-Pantoate + beta-Alanine <=> AMP + Diphosphate + Pantothenate (R02473, EC 6.3.2.1). Catalysed by pantoate--beta-alanine ligase: panC (LMG31886_25210).

## Coenzyme A biosynthesis, pantothenate => CoA (module M00120, complete in this genome)
Step 1: Pantothenate => D-4'-Phosphopantothenate. ATP + Pantothenate <=> ADP + D-4'-Phosphopantothenate (R03018, EC 2.7.1.33). Catalysed by type III pantothenate kinase: coaX (LMG31886_41300).
Step 2: D-4'-Phosphopantothenate => (R)-4'-Phosphopantothenoyl-L-cysteine. CTP + D-4'-Phosphopantothenate + L-Cysteine <=> CMP + Diphosphate + (R)-4'-Phosphopantothenoyl-L-cysteine (R04231, EC 6.3.2.5). Catalysed by phosphopantothenoylcysteine decarboxylase / phosphopantothenate---cysteine ligase: coaBC (LMG31886_40500).
Step 3: (R)-4'-Phosphopantothenoyl-L-cysteine => Pantetheine 4'-phosphate. (R)-4'-Phosphopantothenoyl-L-cysteine <=> Pantetheine 4'-phosphate + CO2 (R03269, EC 4.1.1.36). Catalysed by phosphopantothenoylcysteine decarboxylase / phosphopantothenate---cysteine ligase: coaBC.
Step 4: Pantetheine 4'-phosphate <=> Dephospho-CoA. ATP + Pantetheine 4'-phosphate <=> Diphosphate + Dephospho-CoA (R03035, EC 2.7.7.3). Catalysed by pantetheine-phosphate adenylyltransferase: coaD (LMG31886_17620).
Step 5: Dephospho-CoA => CoA. ATP + Dephospho-CoA <=> ADP + CoA (R00130, EC 2.7.1.24). Catalysed by dephospho-CoA kinase: coaE (LMG31886_11250).

## Further reactions
* 3-Aminopropanal => beta-Alanine. 3-Aminopropanal + NAD+ + H2O <=> beta-Alanine + NADH + H+ (R00904, EC 1.2.1.3). Catalysed by aldehyde dehydrogenase (NAD+): geoB (LMG31886_34610).
* Pantetheine 4'-phosphate <=> Dephospho-CoA. Dephospho-CoA + H2O <=> Pantetheine 4'-phosphate + AMP (R03036, EC 3.6.1.9). Catalysed by nucleoside triphosphate diphosphatase: mazG (LMG31886_12830).
* CoA + Apo-[acyl-carrier protein] => Acyl-carrier protein + Adenosine 3',5'-bisphosphate. CoA + Apo-[acyl-carrier protein] <=> Adenosine 3',5'-bisphosphate + Acyl-carrier protein (R01625, EC 2.7.8.-). Catalysed by 4'-phosphopantetheinyl transferase: LMG31886_42660.
* Pyruvate => (S)-2-Acetolactate. (S)-2-Acetolactate + CO2 <=> 2 Pyruvate (R00226, EC 2.2.1.6). Catalysed by acetolactate synthase I/II/III large subunit: ilvG (LMG31886_09180); acetolactate synthase II small subunit: LMG31886_09170.
* (S)-2-Acetolactate => (R)-2,3-Dihydroxy-3-methylbutanoate. (R)-2,3-Dihydroxy-3-methylbutanoate + NADP+ <=> (S)-2-Acetolactate + NADPH + H+ (R04439, EC 1.1.1.86). Catalysed by ketol-acid reductoisomerase: ilvC (LMG31886_09190).
* (R)-2,3-Dihydroxy-3-methylbutanoate => 3-Methyl-2-oxobutanoic acid. (R)-2,3-Dihydroxy-3-methylbutanoate <=> 3-Methyl-2-oxobutanoic acid + H2O (R04441, EC 4.2.1.9). Catalysed by dihydroxy-acid dehydratase: ilvD (LMG31886_03880).
* Pantetheine => Pantetheine 4'-phosphate. ATP + Pantetheine <=> ADP + Pantetheine 4'-phosphate (R02971, EC 2.7.1.33). Catalysed by type III pantothenate kinase: coaX.
* N-((R)-Pantothenoyl)-L-cysteine => (R)-4'-Phosphopantothenoyl-L-cysteine. ATP + N-((R)-Pantothenoyl)-L-cysteine <=> ADP + (R)-4'-Phosphopantothenoyl-L-cysteine (R04391, EC 2.7.1.33). Catalysed by type III pantothenate kinase: coaX.

## Modules complete in this genome
* Valine/isoleucine biosynthesis, pyruvate => valine / 2-oxobutanoate => isoleucine (M00019)
* Pantothenate biosynthesis, valine/L-aspartate => pantothenate (M00119)
* Coenzyme A biosynthesis, pantothenate => CoA (M00120)
